Pathway: Acarbose and validamycin biosynthesis - Pseudomonas anuradhapurensis
KEGG pathway panh00525
Organism: Pseudomonas anuradhapurensis (Prokaryotes > Bacteria > other Gammaproteobacteria > Pseudomonas)
The steps and any description are KEGG's general ones. This genome's genes are matched to them by orthology.
Class: Metabolism > Biosynthesis of other secondary metabolites

## Reactions
D-Glucose 1-phosphate => dTDP-glucose. dTTP + D-Glucose 1-phosphate <=> Diphosphate + dTDP-glucose (R02328, EC 2.7.7.24). Catalysed by glucose-1-phosphate thymidylyltransferase: rfbA (HU763_007215).
dTDP-glucose => dTDP-4-oxo-6-deoxy-D-glucose. dTDP-glucose <=> dTDP-4-oxo-6-deoxy-D-glucose + H2O (R06513, EC 4.2.1.46). Catalysed by dTDP-glucose 4,6-dehydratase: rfbB (HU763_007205).

## Compounds on the reference map, across all species
D-Glucose 1-phosphate; dTDP-glucose; dTDP-4-amino-4,6-dideoxy-D-glucose; Acarbose; dTDP-4-oxo-6-deoxy-D-glucose; Validamycin A; 2-epi-5-epi-Valiolone; 2-epi-5-epi-Valiolone 7-phosphate; 5-epi-Valiolone 7-phosphate; 5-epi-Valiolone; 2-Keto-5-epi-valiolone; Valienone; Valienone 7-phosphate; Salbostatin; Cetoniacytone A; Validoxylamine A; alpha-D-Sedoheptulopyranose 7-phosphate; Acarbose 7IV-phosphate; 5-epi-Valiolol 7-phosphate; 1-epi-Valienol 7-phosphate; 1,7-Diphospho-1-epi-valienol; NDP-1-epi-valienol 7-phosphate; dTDP-acarviose-7-phosphate; 1-epi-Valienol 1-phosphate; NDP-1-epi-valienol; Salbostatin 6'-phosphate; Validamine 7-phosphate; Validone 7-phosphate; Validoxylamine A 7'-phosphate; 2-Amino-5-epi-valiolone; 2-Aminovalienone; Cetoniacytone B; Validamycin B; Valienol 1-phosphate; GDP-valienol; Valienol 7-phosphate

## Related pathways
Pentose phosphate pathway; Amino sugar and nucleotide sugar metabolism
